MapMan bin: Chromatin organisation > post-translational histone modification > histone arginine methylation
Species: Oryza brachyantha
Database: MapMan bin assignment (PLAZA 5.0)
Identifier: 12.3.4
Parent bin: Chromatin organisation > post-translational histone modification
Child terms with annotated genes: Chromatin organisation > post-translational histone modification > histone arginine methylation > histone methylase (PRMT1) (1); Chromatin organisation > post-translational histone modification > histone arginine methylation > histone methylase (PRMT4) (1); Chromatin organisation > post-translational histone modification > histone arginine methylation > TDRD3-TOP3B methyl-arginine reader complex (2)

Chromatin organisation > post-translational histone modification > histone arginine methylation > histone methylase (PRMT1) (1):
LOC102703715

Chromatin organisation > post-translational histone modification > histone arginine methylation > histone methylase (PRMT4) (1):
LOC102704826

Chromatin organisation > post-translational histone modification > histone arginine methylation > TDRD3-TOP3B methyl-arginine reader complex (2):
LOC102711579 LOC102712662
